Thymidylate biosynthesis in Ferroplasma acidarmanus Fer1

Genome GCF_000152265.2 (Thermoplasmatota); 4 of 7 orthologous groups present.

- NrdD, Anaerobic ribonucleoside-triphosphate reductase (COG1328; EC 1.1.98.6): FACI_RS03210 (WP_009886680.1, 1136 aa)
  a ribonucleoside 5'-triphosphate + formate + H(+) = a 2'-deoxyribonucleoside 5'-triphosphate + CO2 + H2O
- Dcd, dCTP deaminase (COG0717; EC 3.5.4.13): FACI_RS07420 (WP_009887524.1, 147 aa)
  dCTP + H2O + H(+) = dUTP + NH4(+)
- ThyX, Thymidylate synthase, FAD-dependent (COG1351; EC 2.1.1.148): FACI_RS03125 (WP_009886663.1, 517 aa)
  dUMP + (6R)-5,10-methylene-5,6,7,8-tetrahydrofolate + NADPH + H(+) = dTMP + (6S)-5,6,7,8-tetrahydrofolate + NADP(+)
- Tmk, Thymidylate kinase (COG0125; EC 2.7.4.9): FACI_RS04940 (WP_009887031.1, 206 aa)
  dTMP + ATP = dTDP + ADP
Not found in this genome: Dut (COG0756), Dut2 (COG4508), ThyA (COG0207)
